Vitamins and Cofactor Biosynthesis in Streptomyces aidingensis CGMCC 4 5739
Subsystem of EMBL GEMs Streptomyces aidingensis CGMCC 4 5739, a genome-scale metabolic model of Streptomyces aidingensis CGMCC 4 5739. It holds 10 reactions and 8 genes.
The model file names no subsystems; reactions are grouped by the subsystem or pathway that their identifiers have in BiGG, VMH, KEGG or MetaCyc, so a group may be only a fragment of its pathway.

1. Acyl Carrier Protein Synthase, EC 3.6.1.-
   Coenzyme A + H2O => 2 H+ + Pantetheine 4'-phosphate + Adenosine 3',5'-bisphosphate  (cytosol)
   Genes: WP_093838507.1

2. Futalosine synthase
   Chorismate + H+ + IMP + Phosphoenolpyruvate => CO2 + 2 Phosphate + Pyruvate + Futalosine  (cytosol)
   Genes: WP_093836548.1

3. Futalosine hydrolase, EC 3.2.2.26
   H2O + Futalosine => Hypoxanthine + De-hypoxanthine futalosine  (cytosol)

4. Dehypoxanthinylfutalosine cyclase
   2 S-Adenosyl-L-methionine + 2 Flavodoxin reduced + De-hypoxanthine futalosine => 2 5'-Deoxyadenosine + 2 Flavodoxin semi oxidized + 2 L-Methionine + Cyclic de-hypoxanthine futalosine  (cytosol)
   Genes: WP_093836550.1 or WP_093837241.1

5. 1,4-dihydroxy-6-naphthoate synthase
   Cyclic de-hypoxanthine futalosine => 1,4-Dihydroxy-2-naphthoate + D-Glyceraldehyde  (cytosol)
   Genes: WP_093837654.1

6. Hydroxymethylpyrimidine kinase (CTP)
   4-Amino-5-hydroxymethyl-2-methylpyrimidine + CTP => 4-Amino-2-methyl-5-phosphomethylpyrimidine + CDP + H+  (cytosol)
   Genes: WP_093839505.1

7. Hydroxymethylpyrimidine kinase (UTP)
   4-Amino-5-hydroxymethyl-2-methylpyrimidine + UTP => 4-Amino-2-methyl-5-phosphomethylpyrimidine + H+ + UDP  (cytosol)
   Genes: WP_093839505.1

8. Hydroxymethylpyrimidine kinase (GTP)
   4-Amino-5-hydroxymethyl-2-methylpyrimidine + GTP => 4-Amino-2-methyl-5-phosphomethylpyrimidine + GDP + H+  (cytosol)
   Genes: WP_093839505.1

9. 2C-methyl-D-erythritol 2,4 cyclodiphosphate dehydratase
   2-C-methyl-D-erythritol 2,4-cyclodiphosphate + H+ + Ferredoxin (reduced form 4:2) => 1-hydroxy-2-methyl-2-(E)-butenyl 4-diphosphate + H2O + Ferredoxin (oxidized form 4:2)  (cytosol)
   Genes: WP_093839599.1

10. Phosphopantothenate-cysteine ligase, EC 6.3.2.5
   D-4'-Phosphopantothenate + CTP + L-Cysteine => N-((R)-4-Phosphopantothenoyl)-L-cysteine + CDP + H+ + Phosphate  (cytosol)
   Genes: WP_093839673.1